Organism: Secale cereale
Source: MapMan bin assignment (PLAZA 5.0)

Genes assigned to this bin (1):
- GWHGASIY005587

MapMan bin: Protein homeostasis > ubiquitin-proteasome system > ubiquitin-fold protein conjugation > Cullin-based ubiquitylation complexes > CUL4-DDB1 E3 ubiquitin ligase complexes > core adapter component DDB1
Identifier: 19.2.2.8.3.2
Parent bin: Protein homeostasis > ubiquitin-proteasome system > ubiquitin-fold protein conjugation > Cullin-based ubiquitylation complexes > CUL4-DDB1 E3 ubiquitin ligase complexes
